Lipoprotein biosynthesis (diacylglyceryl transfer) in Thermobacillus composti KWC4

Class: Protein modification. Proteins placed by automatic annotation (unreviewed entries).

Member: phosphatidylglycerol--prolipoprotein diacylglyceryl transferase (EC 2.5.1.145). Genes: lgt (Theco_3514, L0EH10)
  L-cysteinyl-[prolipoprotein] + a 1,2-diacyl-sn-glycero-3-phospho-(1'-sn-glycerol) = an S-1,2-diacyl-sn-glyceryl-L-cysteinyl-[prolipoprotein] + sn-glycerol 1-phosphate + H(+) [RHEA:56712]
